EMBL GEMs Asanoa ishikariensis DSM 44718: Pentose and glucuronate interconversions
Organism: Asanoa ishikariensis DSM 44718
3 reactions and 3 genes.
The model file names no subsystems; reactions are grouped by the subsystem or pathway that their identifiers have in BiGG, VMH, KEGG or MetaCyc, so a group may be only a fragment of its pathway.

- H+ [extracellular space] + Ribitol [extracellular space] => H+ [cytosol] + Ribitol [cytosol]. Ribitol transport in via proton symporter, no gene assigned.
- NAD+ + Ribitol <=> H+ + NADH + D-Ribulose in the cytosol. Ribitol dehydrogenase (EC 1.1.1.56), encoded by WP_090789706.1 or WP_090800422.1.
- ATP + D-Ribulose => ADP + H+ + D-Ribulose 5-phosphate in the cytosol. RBK Dr (EC 2.7.1.16, 2.7.1.47), encoded by WP_090799026.1.

Genes: WP_090799026.1, WP_090789706.1, WP_090800422.1